ABC transporters - Sulfurimonas sp. CVO
KEGG pathway sulc02010
Organism: Sulfurimonas sp. CVO (Prokaryotes > Bacteria > Campylobacterota > Sulfurimonas)
Genes are placed on KEGG's reference pathway by orthology. The organism may not use every step.
Class: Environmental Information Processing > Membrane transport

The ATP-binding cassette (ABC) transporters form one of the largest known protein families, and are widespread in bacteria, archaea, and eukaryotes. They couple ATP hydrolysis to active transport of a wide variety of substrates such as ions, sugars, lipids, sterols, peptides, proteins, and drugs. The structure of a prokaryotic ABC transporter usually consists of three components; typically two integral membrane proteins each having six transmembrane segments, two peripheral proteins that bind and hydrolyze ATP, and a periplasmic (or lipoprotein) substrate-binding protein. Many of the genes for the three components form operons as in fact observed in many bacterial and archaeal genomes. On the other hand, in a typical eukaryotic ABC transporter, the membrane spanning protein and the ATP-binding protein are fused, forming a multi-domain protein with the membrane-spanning domain (MSD) and the nucleotide-binding domain (NBD).

Interactions and regulation (reference wiring, genes placed by orthology):
Orthophosphate is linked to the complex of pstB + pstA + pstC + pstS (relation type not given).
Molybdate is linked to the complex of CVO_01030 [modC] + modB + modA (relation type not given).
Lipoprotein is linked to the complex of CVO_01340 [lolD] + CVO_04630 [lolC_E_F] (relation type not given).
Lipopolysaccharide is linked to the complex of lptB + CVO_07415 [lptG] + CVO_05240 [lptF] (relation type not given).
Phospholipid is linked to the complex of CVO_02315 [mlaF] + CVO_02310 [mlaE] + CVO_03495 [mlaC] + CVO_02320 [mlaD] (relation type not given).
Zinc cation is linked to the complex of CVO_02270 [znuC] + CVO_02265 [znuB] + CVO_02275 [znuA] (relation type not given).

Genes:
modA (CVO_06370): molybdate ABC transporter substrate-binding protein [K02020]
modB (CVO_01035): molybdate ABC transporter permease subunit [K02018]
CVO_01030: ATP-binding cassette domain-containing protein [K02017; EC 7.3.2.5]
CVO_03495: ABC transporter substrate-binding protein [K07323]
CVO_02320: MCE family protein [K02067]
CVO_02310: MlaE family lipid ABC transporter permease subunit [K02066]
CVO_02315: ATP-binding cassette domain-containing protein [K02065]
pstS (CVO_00885): phosphate ABC transporter substrate-binding protein PstS [K02040]
pstC (CVO_00875): phosphate ABC transporter permease subunit PstC [K02037]
pstA (CVO_00870): phosphate ABC transporter permease PstA [K02038]
pstB (CVO_00865): phosphate ABC transporter ATP-binding protein [K02036; EC 7.3.2.1]
CVO_02275: zinc ABC transporter substrate-binding protein [K09815]
CVO_02265: metal ABC transporter permease [K09816]
CVO_02270: ABC transporter ATP-binding protein [K09817; EC 7.2.2.20]
CVO_04630: ABC transporter permease [K09808]
CVO_01340: ABC transporter ATP-binding protein [K09810; EC 7.6.2.-]
CVO_05240: LptF/LptG family permease [K07091]
CVO_07415: LptF/LptG family permease [K11720]
lptB (CVO_04845): LPS export ABC transporter ATP-binding protein [K06861; EC 7.5.2.5]
CVO_05910: cell division protein FtsX [K09811]
CVO_05915: ABC transporter ATP-binding protein [K09812]
CVO_06895: ATP-binding cassette domain-containing protein [K11085; EC 7.5.2.6]
CVO_05420: type I secretion system permease/ATPase [K12541]
